# Sulfur relay system - Geobacter benzoatilyticus
KEGG pathway gbz04122
Organism: Geobacter benzoatilyticus (Prokaryotes > Bacteria > Thermodesulfobacteriota > Geobacter)
Genes are placed on KEGG's reference pathway by orthology. The organism may not use every step.
Class: Genetic Information Processing > Folding, sorting and degradation

[Interactions and regulation (reference wiring, genes placed by orthology)]
nifS/JZM60_00590 [iscS]/JZM60_15370 [iscS] activates JZM60_04125 [TST].

[Genes]
JZM60_00590: cysteine desulfurase [K04487; EC 2.8.1.7]
nifS (JZM60_10970): cysteine desulfurase NifS [K04487; EC 2.8.1.7]
JZM60_15370: cysteine desulfurase [K04487; EC 2.8.1.7]
nifS (JZM60_15430): cysteine desulfurase NifS [K04487; EC 2.8.1.7]
JZM60_04125: hypothetical protein [K01011; EC 2.8.1.1, 2.8.1.2]
mnmA (JZM60_00585): tRNA 2-thiouridine(34) synthase MnmA [K00566; EC 2.8.1.13]
moaA (JZM60_00170): GTP 3',8-cyclase MoaA [K03639; EC 4.1.99.22]
moaA (JZM60_07345): GTP 3',8-cyclase MoaA [K03639; EC 4.1.99.22]
moaC (JZM60_00215): cyclic pyranopterin monophosphate synthase MoaC [K03637; EC 4.6.1.17]
thiS (JZM60_02635): sulfur carrier protein ThiS [K03154]
